2735136.5 (emmamglass/ProbioticsAndWomensHealth): Selenocompound metabolism
Organism: Corynebacterium wankanglinii
6 reactions and 19 genes.
The model file names no subsystems; reactions are grouped by the subsystem or pathway that their identifiers have in BiGG, VMH, KEGG or MetaCyc, so a group may be only a fragment of its pathway.
Identifiers like xau:Xaut_1400 are KEGG genes, often of other species, which seem to stand in for this genome's matching genes.

1. ATP:selenate adenylyltransferase (rxn23129_c), EC 2.7.7.4
   Selenate + ATP ⇌ PPi + Adenylylselenate  (cytosol)
   Genes: xau:Xaut_1400 or fer:FNB15_04195 or bbt:BBta_6984 or azz:DEW08_13305 or cuv:CUREI_10185 or pht:BLM14_12880 or alus:STSP2_00020 or cuv:CUREI_10180

2. Hydrogen selenide:NADP+ oxidoreductase (rxn32752_c), EC 1.8.1.-, 1.8.1.9
   Selenite + 3 NADPH + 4 H+ ⇌ Selenide + 3 H2O + 3 NADP  (cytosol)
   Genes: mcx:BN42_21394 or goc:CXX93_12790 or gav:C5O27_01365 or cuv:CUREI_11370 or ctm:Cabther_A1721 or mjl:Mjls_5689 or als:DJ013_04245 or nad:NCTC11293_04798

3. methaneselenol:NADP+ oxidoreductase (rxn16213_c), EC 1.8.1.9
   Methylselenic acid + 2 NADPH + 3 H+ ⇌ Methaneselenol + 2 H2O + 2 NADP  (cytosol)
   Genes: mcx:BN42_21394 or goc:CXX93_12790 or gav:C5O27_01365 or cuv:CUREI_11370 or ctm:Cabther_A1721 or mjl:Mjls_5689 or als:DJ013_04245 or nad:NCTC11293_04798

4. O-phosphorylhomoserine phosphate-lyase (adding selenocysteine) (rxn31264_c), EC 2.5.1.48
   O-Phosphorylhomoserine + Selenocysteine ⇌ Phosphate + Selenocystathionine  (cytosol)
   Genes: cuv:CUREI_09015

5. Selenocystathionine L-homocysteine-lyase (deaminating) (rxn03379_c), EC 4.4.1.8
   H2O + Selenocystathionine ⇌ NH3 + Pyruvate + Selenohomocysteine  (cytosol)
   Genes: cuv:CUREI_08685

6. 5-methyltetrahydropteroyltri-L-glutamate:L-selenohomocysteine Se-methyltransferase (rxn16206_c), EC 2.1.1.13, 2.1.1.14
   Selenohomocysteine + 5-Methyltetrahydropteroyltri-L-glutamate ⇌ Selenomethionine + Tetrahydropteroyltri-L-glutamate  (cytosol)
   Genes: cuv:CUREI_00140

Genes: xau:Xaut_1400, fer:FNB15_04195, bbt:BBta_6984, azz:DEW08_13305, cuv:CUREI_10185, pht:BLM14_12880, alus:STSP2_00020, cuv:CUREI_10180, mcx:BN42_21394, goc:CXX93_12790, gav:C5O27_01365, cuv:CUREI_11370, ctm:Cabther_A1721, mjl:Mjls_5689, als:DJ013_04245, nad:NCTC11293_04798, cuv:CUREI_00140, cuv:CUREI_09015, cuv:CUREI_08685